S-adenosyl-L-methionine biosynthesis in Mycobacterium senuense

Class: Amino-acid biosynthesis. Proteins placed by automatic annotation (unreviewed entries).

Sub-pathway: S-adenosyl-L-methionine from L-methionine
Step 1 of 1: methionine adenosyltransferase (EC 2.5.1.6). Genes: metK (MSEN_09890, A0A7I9XH25)
  L-methionine + ATP + H2O = S-adenosyl-L-methionine + phosphate + diphosphate [RHEA:21080]
